palmitate biosynthesis II (type II fatty acid synthase) in Pylaiella littoralis
Subsystem of phaeogem Pylaiella littoralis, a genome-scale metabolic model of Pylaiella littoralis. It holds 31 reactions and 35 genes.

- an acetoacetyl-[acp] + NADPH + H+ → a (3R)-3-hydroxybutanoyl-[acp] + NADP+ in the cytosol. acetoacetyl-[acyl-carrier protein] reductase, encoded by (P_littoralis_Contig265_92_4) or (P_littoralis_Contig274_27_2) or (P_littoralis_Contig14_185_2) or (P_littoralis_Contig269_54_1) or (P_littoralis_Contig76_155_1) or (P_littoralis_Contig289_44_2) or (P_littoralis_Contig86_36_1) or (P_littoralis_Contig512_45_2) or (P_littoralis_Contig218_45_2) or (P_littoralis_Contig269_54_1 and P_littoralis_Contig28_194_5).
- a (3R)-3-hydroxybutanoyl-[acp] → H2O + a (2E)-but-2-enoyl-[acp] in the cytosol. (3R)-3-hydroxybutanoyl-[acyl-carrier-protein] hydratase, encoded by P_littoralis_Contig116_20_1.
- a (2E)-but-2-enoyl-[acp] + NADH + H+ → a butanoyl-[acp] + NAD+ in the cytosol. crotonyl-[acp] reductase, encoded by (P_littoralis_Contig234_32_1) or (P_littoralis_Contig249_43_6).
- a butanoyl-[acp] + a malonyl-[acp] + H+ → a 3-oxohexanoyl-[acp] + CO2 + a soluble [acyl-carrier protein] in the cytosol. 3-oxo-hexanoyl-[acyl-carrier protein] synthase, encoded by (P_littoralis_Contig40_142_2 and P_littoralis_Contig139_106_1) or (P_littoralis_Contig40_142_2) or (P_littoralis_Contig139_106_1) or (P_littoralis_Contig641_13_2) or (P_littoralis_Contig438_14_266) or (P_littoralis_Contig24_35_2) or (P_littoralis_Contig139_110_1) or (P_littoralis_Contig1091_10_3) or (P_littoralis_Contig1115_1_2).
- a 3-oxohexanoyl-[acp] + NADPH + H+ → a (3R)-3-hydroxyhexanoyl-[acp] + NADP+ in the cytosol. 3-hydroxyhexanoyl-[acyl-carrier protein] reductase, encoded by (P_littoralis_Contig265_92_4) or (P_littoralis_Contig274_27_2) or (P_littoralis_Contig14_185_2) or (P_littoralis_Contig269_54_1) or (P_littoralis_Contig76_155_1) or (P_littoralis_Contig289_44_2) or (P_littoralis_Contig86_36_1) or (P_littoralis_Contig512_45_2) or (P_littoralis_Contig218_45_2) or (P_littoralis_Contig269_54_1 and P_littoralis_Contig28_194_5).
- a (3R)-3-hydroxyhexanoyl-[acp] → a (2E)-hex-2-enoyl-[acp] + H2O in the cytosol. (3R)-3-Hydroxybutanoyl-[acyl-carrier-protein] hydro-lyase, encoded by P_littoralis_Contig116_20_1.
- a (2E)-hex-2-enoyl-[acp] + NADH + H+ → a hexanoyl-[acp] + NAD+ in the cytosol. trans hex-2-enoyl-[acp]-reductase, encoded by (P_littoralis_Contig249_43_6) or (P_littoralis_Contig234_32_1).
- a hexanoyl-[acp] + a malonyl-[acp] + H+ → a 3-oxooctanoyl-[acp] + CO2 + a soluble [acyl-carrier protein] in the cytosol. 3-oxo-octanoyl-[acyl-carrier protein] synthase, encoded by (P_littoralis_Contig641_13_2) or (P_littoralis_Contig40_142_2) or (P_littoralis_Contig139_106_1) or (P_littoralis_Contig438_14_266) or (P_littoralis_Contig24_35_2) or (P_littoralis_Contig139_110_1) or (P_littoralis_Contig1091_10_3) or (P_littoralis_Contig1115_1_2) or (P_littoralis_Contig40_142_2 and P_littoralis_Contig139_106_1).
- a 3-oxooctanoyl-[acp] + NADPH + H+ → a (3R)-3-hydroxyoctanoyl-[acp] + NADP+ in the cytosol. 3-oxo-octanoyl-[acyl-carrier protein] reductase, encoded by (P_littoralis_Contig76_155_1) or (P_littoralis_Contig274_27_2) or (P_littoralis_Contig269_54_1) or (P_littoralis_Contig265_92_4) or (P_littoralis_Contig14_185_2) or (P_littoralis_Contig86_36_1) or (P_littoralis_Contig512_45_2) or (P_littoralis_Contig218_45_2) or (P_littoralis_Contig269_54_1 and P_littoralis_Contig28_194_5) or (P_littoralis_Contig289_44_2).
- a (3R)-3-hydroxyoctanoyl-[acp] → a (2E)-oct-2-enoyl-[acp] + H2O in the cytosol. (3R)-3-hydroxyoctanoyl-[acyl-carrier protein] hydro-lyase (oct-2-enoyl-[acyl-carrier protein]-forming), encoded by P_littoralis_Contig116_20_1.
- a (2E)-oct-2-enoyl-[acp] + NADH + H+ → an octanoyl-[acp] + NAD+ in the cytosol. trans oct-2-enoyl-[acp] reductase, encoded by (P_littoralis_Contig234_32_1) or (P_littoralis_Contig249_43_6).
- an octanoyl-[acp] + a malonyl-[acp] + H+ → a 3-oxodecanoyl-[acp] + CO2 + a soluble [acyl-carrier protein] in the cytosol. 3-oxo-decanoyl-[acyl-carrier protein] synthase, encoded by (P_littoralis_Contig641_13_2) or (P_littoralis_Contig40_142_2) or (P_littoralis_Contig139_106_1) or (P_littoralis_Contig40_142_2 and P_littoralis_Contig139_106_1).
- H+ + a 3-oxodecanoyl-[acp] + NADPH → a (3R)-3-hydroxydecanoyl-[acp] + NADP+ in the cytosol. 3-oxo-decanoyl-[acyl-carrier protein] reductase, encoded by (P_littoralis_Contig269_54_1) or (P_littoralis_Contig76_155_1) or (P_littoralis_Contig289_44_2) or (P_littoralis_Contig265_92_4) or (P_littoralis_Contig274_27_2) or (P_littoralis_Contig14_185_2) or (P_littoralis_Contig86_36_1) or (P_littoralis_Contig512_45_2) or (P_littoralis_Contig218_45_2) or (P_littoralis_Contig269_54_1 and P_littoralis_Contig28_194_5).
- a (3R)-3-hydroxydecanoyl-[acp] → a (2E)-dec-2-enoyl-[acp] + H2O in the cytosol. (3R)-3-hydroxydecanoyl-[acyl-carrier protein] hydro-lyase, encoded by P_littoralis_Contig116_20_1.
- a (2E)-dec-2-enoyl-[acp] + NADH + H+ → a decanoyl-[acp] + NAD+ in the cytosol. trans-Δ2-decenoyl-[acp]-reductase, encoded by (P_littoralis_Contig234_32_1) or (P_littoralis_Contig249_43_6).
- a decanoyl-[acp] + a malonyl-[acp] + H+ → a 3-oxododecanoyl-[acp] + CO2 + a soluble [acyl-carrier protein] in the cytosol. 3-oxo-dodecanoyl-[acyl-carrier protein] synthase, encoded by (P_littoralis_Contig641_13_2) or (P_littoralis_Contig40_142_2) or (P_littoralis_Contig139_106_1) or (P_littoralis_Contig40_142_2 and P_littoralis_Contig139_106_1).
- a 3-oxododecanoyl-[acp] + NADPH + H+ → a (3R)-3-hydroxydodecanoyl-[acp] + NADP+ in the cytosol. 3-oxo-dodecanoyl-[acyl-carrier protein] reductase, encoded by (P_littoralis_Contig269_54_1) or (P_littoralis_Contig265_92_4) or (P_littoralis_Contig86_36_1) or (P_littoralis_Contig274_27_2) or (P_littoralis_Contig76_155_1) or (P_littoralis_Contig14_185_2) or (P_littoralis_Contig512_45_2) or (P_littoralis_Contig218_45_2) or (P_littoralis_Contig269_54_1 and P_littoralis_Contig28_194_5) or (P_littoralis_Contig289_44_2).
- a (3R)-3-hydroxydodecanoyl-[acp] → a (2E)-dodec-2-enoyl-[acp] + H2O in the cytosol. (3R)-3-Hydroxybutanoyl-[acyl-carrier-protein] hydro-lyase, encoded by P_littoralis_Contig116_20_1.
- a (2E)-dodec-2-enoyl-[acp] + NADH + H+ → a dodecanoyl-[acp] + NAD+ in the cytosol. trans dodec-2-enoyl-[acp] reductase, encoded by (P_littoralis_Contig234_32_1) or (P_littoralis_Contig249_43_6).
- a dodecanoyl-[acp] + H2O → a soluble [acyl-carrier protein] + laurate + H+ in the cytosol. Dodecanoyl-[acyl-carrier-protein] hydrolase, encoded by (P_littoralis_Contig23_93_1) or (P_littoralis_Contig67_5_3) or (P_littoralis_Contig23_94_1) or (P_littoralis_Contig23_93_1 and P_littoralis_Contig23_94_1).
- laurate + CoA + ATP → lauroyl-CoA + diphosphate + AMP in the cytosol. fatty-acid--CoA ligase (dodecanoate), peroxisomal, encoded by (P_littoralis_Contig407_21_4) or (P_littoralis_Contig66_62_1) or (P_littoralis_Contig130_49_2) or (P_littoralis_Contig43_21_3) or (P_littoralis_Contig121_86_1) or (P_littoralis_Contig650_21_4) or (P_littoralis_Contig417_45_1) or (P_littoralis_Contig279_20_8) or (P_littoralis_Contig279_13_1) or (P_littoralis_Contig224_30_1) or (P_littoralis_Contig315_42_1).
- a dodecanoyl-[acp] + a malonyl-[acp] + H+ → a 3-oxotetradecanoyl-[acp] + CO2 + a soluble [acyl-carrier protein] in the cytosol. dodecanoyl-[acyl-carrier-protein]:malonyl-[acyl-carrier-protein], encoded by (P_littoralis_Contig641_13_2) or (P_littoralis_Contig139_106_1) or (P_littoralis_Contig40_142_2) or (P_littoralis_Contig40_142_2 and P_littoralis_Contig139_106_1).
- a 3-oxotetradecanoyl-[acp] + NADPH + H+ → a (3R)-3-hydroxytetradecanoyl-[acp] + NADP+ in the cytosol. 3-oxo-meristoyl-[acyl-carrier protein] reductase, encoded by (P_littoralis_Contig269_54_1) or (P_littoralis_Contig76_155_1) or (P_littoralis_Contig289_44_2) or (P_littoralis_Contig265_92_4) or (P_littoralis_Contig274_27_2) or (P_littoralis_Contig14_185_2) or (P_littoralis_Contig86_36_1) or (P_littoralis_Contig512_45_2) or (P_littoralis_Contig218_45_2) or (P_littoralis_Contig269_54_1 and P_littoralis_Contig28_194_5).
- a (3R)-3-hydroxytetradecanoyl-[acp] → a (2E)-tetradec-2-enoyl-[acp] + H2O in the cytosol. (3R)-3-Hydroxypalmitoyl-[acyl-carrier-protein] hydro-lyase, encoded by P_littoralis_Contig116_20_1.
- a (2E)-tetradec-2-enoyl-[acp] + NADH + H+ → a myristoyl-[acp] + NAD+ in the cytosol. trans tetradec-2-enoyl-[acp] reductase, encoded by (P_littoralis_Contig249_43_6) or (P_littoralis_Contig234_32_1).
- a myristoyl-[acp] + a malonyl-[acp] + H+ → a 3-oxohexadecanoyl-[acp] + CO2 + a soluble [acyl-carrier protein] in the cytosol. 3-oxo-palmitoyl-[acyl-carrier protein] synthase, encoded by (P_littoralis_Contig641_13_2) or (P_littoralis_Contig139_106_1) or (P_littoralis_Contig40_142_2) or (P_littoralis_Contig40_142_2 and P_littoralis_Contig139_106_1).
- a 3-oxohexadecanoyl-[acp] + NADPH + H+ → a (3R)-3-hydroxyhexadecanoyl-[acp] + NADP+ in the cytosol. 3-oxo-palmitoyl-[acyl-carrier protein] reductase, encoded by (P_littoralis_Contig269_54_1) or (P_littoralis_Contig76_155_1) or (P_littoralis_Contig289_44_2) or (P_littoralis_Contig265_92_4) or (P_littoralis_Contig274_27_2) or (P_littoralis_Contig14_185_2) or (P_littoralis_Contig269_54_1 and P_littoralis_Contig28_194_5).
- a (3R)-3-hydroxyhexadecanoyl-[acp] → H2O + a (2E)-hexadec-2-enoyl-[acp] in the cytosol. (3R)-3-hydroxypalmitoyl-[acyl-carrier protein] hydro-lyase (hexadec-2-enoyl-[acyl-carrier protein]-forming), encoded by P_littoralis_Contig116_20_1.
- H+ + a (2E)-hexadec-2-enoyl-[acp] + NADH → a palmitoyl-[acp] + NAD+ in the cytosol. trans hexadecenoyl-[acp] reductase, encoded by (P_littoralis_Contig234_32_1) or (P_littoralis_Contig249_43_6).
- a palmitoyl-[acp] + H2O → palmitate + a soluble [acyl-carrier protein] + H+ in the cytosol. fatty-acyl-ACP hydrolase, encoded by (P_littoralis_Contig67_5_3) or (P_littoralis_Contig23_93_1) or (P_littoralis_Contig23_93_1 and P_littoralis_Contig23_94_1) or (P_littoralis_Contig23_94_1).
- palmitate + CoA + ATP → palmitoyl-CoA + diphosphate + AMP in the cytosol. Palmitate:CoA ligase (AMP-forming), encoded by (P_littoralis_Contig66_62_1) or (P_littoralis_Contig407_21_4) or (P_littoralis_Contig130_49_2) or (P_littoralis_Contig650_21_4) or (P_littoralis_Contig417_45_1) or (P_littoralis_Contig279_20_8) or (P_littoralis_Contig279_13_1) or (P_littoralis_Contig224_30_1) or (P_littoralis_Contig43_21_3) or (P_littoralis_Contig121_86_1) or (P_littoralis_Contig315_42_1).

Genes: P_littoralis_Contig23_93_1, P_littoralis_Contig67_5_3, P_littoralis_Contig23_94_1, P_littoralis_Contig116_20_1, P_littoralis_Contig407_21_4, P_littoralis_Contig66_62_1, P_littoralis_Contig130_49_2, P_littoralis_Contig43_21_3, P_littoralis_Contig121_86_1, P_littoralis_Contig650_21_4, P_littoralis_Contig417_45_1, P_littoralis_Contig279_20_8, P_littoralis_Contig279_13_1, P_littoralis_Contig224_30_1, P_littoralis_Contig315_42_1, P_littoralis_Contig265_92_4, P_littoralis_Contig274_27_2, P_littoralis_Contig14_185_2, P_littoralis_Contig269_54_1, P_littoralis_Contig76_155_1, P_littoralis_Contig289_44_2, P_littoralis_Contig86_36_1, P_littoralis_Contig512_45_2, P_littoralis_Contig218_45_2, P_littoralis_Contig28_194_5, P_littoralis_Contig40_142_2, P_littoralis_Contig139_106_1, P_littoralis_Contig641_13_2, P_littoralis_Contig438_14_266, P_littoralis_Contig24_35_2, P_littoralis_Contig139_110_1, P_littoralis_Contig1091_10_3, P_littoralis_Contig1115_1_2, P_littoralis_Contig234_32_1, P_littoralis_Contig249_43_6